Glutathione biosynthesis in Isosphaera pallida ATCC 43644

Class: Sulfur metabolism. Proteins placed by automatic annotation (unreviewed entries).

Sub-pathway: glutathione from L-cysteine and L-glutamate
Step 2 of 2: glutathione synthase (EC 6.3.2.3). Genes: gshB (Isop_1460, E8QY55)
  gamma-L-glutamyl-L-cysteine + glycine + ATP = glutathione + ADP + phosphate + H(+) [RHEA:13557]
